# Methane metabolism - Remersonia thermophila
KEGG pathway rthe00680
Organism: Remersonia thermophila (Eukaryotes > Fungi > Ascomycetes > Sordariomycetes)
Derived from the reference map by orthology, which does not show that the pathway is active here.
Class: Metabolism > Energy metabolism

Methane is metabolized principally by methanotrophs and methanogens in the global carbon cycle. Methanotrophs consume methane as the only source of carbon, while methanogens produce methane as a metabolic byproduct. Methylotrophs, which are microorganisms that can obtain energy for growth by oxidizing one-carbon compounds, such as methanol and methane, are situated between methanotrophs and methanogens. Methanogens can obtain energy for growth by converting a limited number of substrates to methane under anaerobic conditions. Three types of methanogenic pathways are known: CO2 to methane, methanol to methane, and acetate to methane. Methanogens use 2-mercaptoethanesulfonate (CoM; coenzyme M) as the terminal methyl carrier in methanogenesis and have four enzymes for CoM biosynthesis. Coenzyme B-Coenzyme M heterodisulfide reductase (Hdr), requiring for the final reaction steps of methanogenic pathway, is divided into two types: cytoplasmic HdrABC in most methanogens and membrane-bound HdrED in Methanosarcina species. In methanotrophs and methyltrophs methane is oxidized to form formaldehyde, which is at the diverging point for further oxidation to CO2 for energy source and assimilation for biosynthesis. There are three pathways that convert formaldehyde to C2 or C3 compounds: serine pathway, ribulose monophosphate pathway, and xylulose monophosphate pathway. The first two pathways are found in prokaryotes and the third is found in yeast. As a special case of methylotrophs, various amines can be used as carbon sources in trimethylamine metabolism.

Serine biosynthesis, glycerate-3P => serine (module M00020, complete in this genome):
(1) 3-Phospho-D-glycerate => 3-Phosphonooxypyruvate. 3-Phospho-D-glycerate + NAD+ <=> 3-Phosphonooxypyruvate + NADH + H+ (R01513, EC 1.1.1.95). Catalysed by D-3-phosphoglycerate dehydrogenase / 2-oxoglutarate reductase: VTJ83DRAFT_5414 (98126656), VTJ83DRAFT_5885 (98127178).
(2) 3-Phosphonooxypyruvate => O-Phospho-L-serine. O-Phospho-L-serine + 2-Oxoglutarate <=> 3-Phosphonooxypyruvate + L-Glutamate (R04173, EC 2.6.1.52). Catalysed by phosphoserine aminotransferase: VTJ83DRAFT_5895 (98127189).
(3) O-Phospho-L-serine => L-Serine. O-Phospho-L-serine + H2O <=> L-Serine + Orthophosphate (R00582, EC 3.1.3.3). Catalysed by phosphoserine phosphatase: VTJ83DRAFT_1637 (98122462).

Formaldehyde assimilation, xylulose monophosphate pathway (module M00344, partly present):
(1) Formaldehyde => Glycerone. Reaction R01440. No gene is listed for this step.
(2) Glycerone => Glycerone phosphate. ATP + Glycerone <=> ADP + Glycerone phosphate (R01011, EC 2.7.1.29). Catalysed by triose/dihydroxyacetone kinase / FAD-AMP lyase (cyclizing): VTJ83DRAFT_3449 (98124472), VTJ83DRAFT_4364 (98125489).
(3) Glycerone phosphate <=> D-Fructose 1,6-bisphosphate. D-Fructose 1,6-bisphosphate <=> Glycerone phosphate + D-Glyceraldehyde 3-phosphate (R01068, EC 4.1.2.13). Catalysed by fructose-bisphosphate aldolase, class II: VTJ83DRAFT_4363 (98125488), VTJ83DRAFT_5282 (98126509).
(4) D-Fructose 1,6-bisphosphate => D-Fructose 6-phosphate. D-Fructose 1,6-bisphosphate + H2O <=> D-Fructose 6-phosphate + Orthophosphate (R00762, EC 3.1.3.11). Catalysed by fructose-1,6-bisphosphatase I: VTJ83DRAFT_5437 (98126681).

Further reactions:
- Glycine => L-Serine. 5,10-Methylenetetrahydrofolate + Glycine + H2O <=> Tetrahydrofolate + L-Serine (R00945, EC 2.1.2.1). Catalysed by glycine hydroxymethyltransferase: VTJ83DRAFT_3202 (98124199), VTJ83DRAFT_7542 (98129020).
- L-Serine => Hydroxypyruvate. L-Serine + Glyoxylate <=> Hydroxypyruvate + Glycine (R00588, EC 2.6.1.45). Catalysed by alanine-glyoxylate transaminase / serine-glyoxylate transaminase / serine-pyruvate transaminase: VTJ83DRAFT_6489 (98127849).
- 2-Phospho-D-glycerate <=> Phosphoenolpyruvate. 2-Phospho-D-glycerate <=> Phosphoenolpyruvate + H2O (R00658, EC 4.2.1.11). Catalysed by enolase 1/2/3: VTJ83DRAFT_2298 (98123196).
- Acetate <=> Acetyl phosphate. ATP + Acetate <=> ADP + Acetyl phosphate (R00315, EC 2.7.2.1). Catalysed by acetate kinase: VTJ83DRAFT_2043 (98122914).
- Acetate <=> Acetyl-CoA. ATP + Acetate + CoA <=> AMP + Diphosphate + Acetyl-CoA (R00235, EC 6.2.1.1). Catalysed by acetyl-CoA synthetase: VTJ83DRAFT_6621 (98127997).
- D-Fructose 6-phosphate => D-Fructose 1,6-bisphosphate. ATP + D-Fructose 6-phosphate <=> ADP + D-Fructose 1,6-bisphosphate (R00756, EC 2.7.1.11). Catalysed by 6-phosphofructokinase 1: VTJ83DRAFT_3904 (98124978).
- L-Serine => 5,10-Methylenetetrahydromethanopterin. L-Serine + 5,6,7,8-Tetrahydromethanopterin <=> 5,10-Methylenetetrahydromethanopterin + Glycine + H2O (R09099, EC 2.1.2.1). Catalysed by glycine hydroxymethyltransferase: VTJ83DRAFT_3202, VTJ83DRAFT_7542.
- 2-Phospho-D-glycerate <=> 3-Phospho-D-glycerate (R01518, EC 5.4.2.12). Catalysed by 2,3-bisphosphoglycerate-independent phosphoglycerate mutase: VTJ83DRAFT_3180 (98124174).
- Formate => CO2. Formate + NAD+ <=> H+ + CO2 + NADH (R00519, EC 1.17.1.9). Catalysed by formate dehydrogenase: VTJ83DRAFT_3418 (98124438).
- S-(Hydroxymethyl)glutathione => S-Formylglutathione. S-(Hydroxymethyl)glutathione + NAD+ <=> S-Formylglutathione + NADH + H+ (R06983, EC 1.1.1.284). Catalysed by S-(hydroxymethyl)glutathione dehydrogenase / alcohol dehydrogenase: VTJ83DRAFT_7291 (98128741).
- S-Formylglutathione => Formate. S-Formylglutathione + H2O <=> Formate + Glutathione (R00527, EC 3.1.2.12). Catalysed by S-formylglutathione hydrolase: VTJ83DRAFT_1246 (98122028).

Modules complete in this genome:
- Serine biosynthesis, glycerate-3P => serine (M00020)
